Pathway: Lipopolysaccharide biosynthesis - Sinorhizobium prairiense
KEGG pathway spre00540
Organism: Sinorhizobium prairiense (Prokaryotes > Bacteria > Alphaproteobacteria > Sinorhizobium)
Derived from the reference map by orthology, which does not show that the pathway is active here.
Only part of this genome's gene assignments is listed here.
Class: Metabolism > Glycan biosynthesis and metabolism

Lipopolysaccharide (LPS) is the major component of the outer membrane of Gram-negative bacteria consisting of three domains: a hydrophobic anchor called lipid A, a non-repeating core oligosaccharide (OS) and a repetitive glycan polymer called O-antigen or O-polysaccharide (O-PS). The enzymes for the biosynthesis of lipid A are well conserved among Gram-negative bacterial species. The core OS connecting lipid A with O-antigen is divided into inner and outer parts. Five core types, K-12 and R1-R4, are identified in Escherichia coli, with the common inner part composed of Kdo (ketodeoxyoctulosonic acid) and Hep (heptose) residues and the outer part made of various sugar residues. O-antigen is the most variable part used for serotyping of pathogenic Escherichia coli, where about 170 types are known. All three domains are involved in toxicity, pathogenicity, antimicrobial resistance and other activities.

Reactions:
- UDP-3-O-(3-hydroxytetradecanoyl)-N-acetylglucosamine => UDP-3-O-(3-hydroxytetradecanoyl)-D-glucosamine. UDP-3-O-(3-hydroxytetradecanoyl)-N-acetylglucosamine + H2O <=> UDP-3-O-(3-hydroxytetradecanoyl)-D-glucosamine + Acetate (R04587, EC 3.5.1.108). Catalysed by UDP-3-O-[3-hydroxymyristoyl] N-acetylglucosamine deacetylase: lpxC (N0Q91_06675).
- UDP-2,3-bis(3-hydroxytetradecanoyl)glucosamine + Lipid X => Lipid A disaccharide. UDP-2,3-bis(3-hydroxytetradecanoyl)glucosamine + Lipid X <=> UDP + Lipid A disaccharide (R04606, EC 2.4.1.182). Catalysed by lipid-A-disaccharide synthase: lpxB (N0Q91_10200).
- Lipid A disaccharide => 2,3,2'3'-Tetrakis(3-hydroxytetradecanoyl)-D-glucosaminyl-1,6-beta-D-glucosamine 1,4'-bisphosphate. ATP + Lipid A disaccharide <=> ADP + 2,3,2'3'-Tetrakis(3-hydroxytetradecanoyl)-D-glucosaminyl-1,6-beta-D-glucosamine 1,4'-bisphosphate (R04657, EC 2.7.1.130). Catalysed by tetraacyldisaccharide 4'-kinase: lpxK (N0Q91_13845).
